Pseudomonas chlororaphis ATCC 17811
===================================

Carbohydrate-active enzymes of this genome, by CAZy family (locus or protein name [GenBank protein]).
Taxonomy ID: 587753
Lineage: cellular organisms; Bacteria; Pseudomonadati; Pseudomonadota; Gammaproteobacteria; Pseudomonadales; Pseudomonadaceae; Pseudomonas; group; Pseudomonas chlororaphis
Glycoside Hydrolases (GH) in 38 proteins; GlycosylTransferases (GT) in 50 proteins; Polysaccharide Lyases (PL) in 2 proteins; Carbohydrate Esterases (CE) in 5 proteins; Auxiliary Activitys (AA) in 3 proteins; Carbohydrate-Binding Modules (CBM) in 10 proteins

GH3 (2): PUP50_08275 (BglX) [WDH24264.1]; PUP50_11525 (NagZ) [WDH25908.1]
GH13 (4): PUP50_16595 [WDH25829.1]; PUP50_16560 (TreS) [WDH25822.1]; PUP50_27375 (TreC) [WDH21681.1]; PUP50_16555 [WDH25821.1]
GH15 (1): PUP50_23460 [WDH20944.1]
GH17 (1): PUP50_10225 [WDH24629.1]
GH17+GT2 (1): PUP50_07020 [WDH24032.1]
GH18 (1): PUP50_19460 [WDH20197.1]
GH18+CBM12 (1): PUP50_11990 [WDH24956.1]
GH19 (3): PUP50_07490 [WDH24119.1]; PUP50_12935 [WDH25131.1]; PUP50_07700 [WDH24157.1]
GH23 (3): PUP50_11450 [WDH24865.1]; PUP50_06595 (MltF) [WDH23948.1]; PUP50_24365 [WDH21110.1]
GH23+CBM50+CBM50 (1): PUP50_16015 [WDH25716.1]
GH39 (1): PUP50_29045 [WDH21985.1]
GH50 (1): PUP50_07955 [WDH24205.1]
GH68 (1): PUP50_27700 [WDH21742.1]
GH73 (1): PUP50_09690 (FlgJ) [WDH24525.1]
GH77 (1): PUP50_16600 (MalQ) [WDH25830.1]
GH102 (1): PUP50_31735 [WDH22480.1]
GH103 (2): PUP50_30135 (MltB) [WDH22179.1]; PUP50_30100 [WDH22172.1]
GH104 (1): PUP50_00255 [WDH22758.1]
GH166+CE21 (1): PUP50_18595 [WDH20031.1]
GH186 (2): PUP50_03280 [WDH23323.1]; PUP50_06785 [WDH23985.1]
GHnc (4): PUP50_17160 [WDH19777.1]; PUP50_21505 [WDH20579.1]; PUP50_10715 (MltG) [WDH24722.1]; PUP50_30130 [WDH22178.1]
GT2 (9): PUP50_03585 [WDH23383.1]; PUP50_29025 [WDH26036.1]; PUP50_27245 [WDH21655.1]; PUP50_03285 (MdoH) [WDH23324.1]; PUP50_02150 (PgaC) [WDH23112.1]; PUP50_24535 [WDH21144.1]; PUP50_06390 (Alg8) [WDH25876.1]; PUP50_11675 [WDH24906.1]; PUP50_17375 (ArnC) [WDH19816.1]
GT2+GT2 (1): PUP50_09745 [WDH24535.1]
GT2+GT2+GTnc (1): PUP50_09705 [WDH24528.1]
GT4 (15): PUP50_18570 (PelF) [WDH20026.1]; PUP50_24490 [WDH21135.1]; PUP50_03755 [WDH23416.1]; PUP50_29050 [WDH21986.1]; PUP50_29040 [WDH21984.1]; PUP50_00850 [WDH22868.1]; PUP50_00875 [WDH22871.1]; PUP50_29055 [WDH21987.1]; PUP50_24485 [WDH21134.1]; PUP50_26645 [WDH21539.1]; PUP50_00845 [WDH22867.1]; PUP50_03725 [WDH23410.1]; PUP50_00870 [WDH22870.1]; PUP50_06025 [WDH23837.1]; PUP50_03780 [WDH23421.1]
GT4+GT4+GT4 (1): PUP50_24550 (fragment) [WDH21147.1]
GT5 (1): PUP50_16610 (GlgA) [WDH25832.1]
GT9 (2): PUP50_03715 (WaaF) [WDH23408.1]; PUP50_03720 (WaaC) [WDH23409.1]
GT19 (1): PUP50_07135 (LpxB) [WDH25878.1]
GT28 (1): PUP50_27940 (MurG) [WDH21787.1]
GT30 (1): PUP50_03835 (WaaA) [WDH23429.1]
GT35 (1): PUP50_03175 [WDH23303.1]
GT51 (4): PUP50_04535 (PbpC) [WDH25864.1]; PUP50_32050 (MtgA) [WDH22542.1]; PUP50_03435 [WDH25857.1]; PUP50_28830 (MrcB) [WDH21945.1]
GT73 (1): PUP50_31085 [WDH22355.1]
GT83 (1): PUP50_17360 (ArnT) [WDH19814.1]
GT104 (1): PUP50_24255 (EarP) [WDH21089.1]
GT119 (2): PUP50_30140 (RodA) [WDH26043.1]; PUP50_27945 (FtsW) [WDH26023.1]
GT121 (1): PUP50_03790 [WDH23422.1]
GTnc (4): PUP50_19590 [WDH20221.1]; PUP50_11685 [WDH24908.1]; PUP50_03770 [WDH23419.1]; PUP50_09765 (PseG) [WDH24539.1]
PL5 (1): PUP50_06360 [WDH23903.1]
PL7 (1): PUP50_31675 [WDH22468.1]
CE4 (1): PUP50_24880 (PuuE) [WDH21210.1]
CE4+GH153 (1): PUP50_02145 (PgaB) [WDH23111.1]
CE9 (1): PUP50_06625 (NagA) [WDH23954.1]
CE11 (1): PUP50_27910 (LpxC) [WDH21781.1]
AA10 (2): PUP50_11985 [WDH24955.1]; PUP50_19465 [WDH20198.1]
AA10+CBM73 (1): PUP50_28370 (GbpA) [WDH21863.1]
CBM48+GH13 (3): PUP50_16565 (GlgB) [WDH25823.1]; PUP50_16605 (TreZ) [WDH25831.1]; PUP50_16585 (GlgX) [WDH25827.1]
CBM50 (4): PUP50_01330 [WDH22954.1]; PUP50_02750 (LysM) [WDH23225.1]; PUP50_03970 [WDH25861.1]; PUP50_07220 [WDH24069.1]